# Vesicle trafficking > post-Golgi trafficking > target membrane fusion > membrane fusion complexes > non-SNARE-type phytolongin

Organism: Eucalyptus grandis
Source: MapMan bin assignment (PLAZA 5.0)

Genes assigned to this bin (2):
- LOC104450740 (phytolongin Phyl1.1)
- LOC104424515 (phytolongin Phyl2.1)

Identifier: 22.3.5.1.6
Parent bin: Vesicle trafficking > post-Golgi trafficking > target membrane fusion > membrane fusion complexes
